L-leucine biosynthesis in Rhizobium altiplani

Class: Amino-acid biosynthesis. Proteins placed by automatic annotation (unreviewed entries).

Sub-pathway: L-leucine from 3-methyl-2-oxobutanoate
Step 1 of 4: 2-isopropylmalate synthase (EC 2.3.3.13). Genes: leuA (AS026_00810, A0A109JQN4)
  3-methyl-2-oxobutanoate + acetyl-CoA + H2O = (2S)-2-isopropylmalate + CoA + H(+) [RHEA:21524]
Step 2 of 4: 3-isopropylmalate dehydratase (EC 4.2.1.33). Genes: leuD (AS026_17300, A0A120FGB8), leuC (AS026_17800, A0A120FGD5)
  (2R,3S)-3-isopropylmalate = (2S)-2-isopropylmalate [RHEA:32287]
Step 3 of 4: 3-isopropylmalate dehydrogenase (EC 1.1.1.85). Genes: leuB (AS026_17310, A0A120FGC0)
  (2R,3S)-3-isopropylmalate + NAD(+) = 4-methyl-2-oxopentanoate + CO2 + NADH [RHEA:32271]
Step 4 of 4: branched-chain-amino-acid transaminase (EC 2.6.1.42). Genes: AS026_13780 (A0A109JDR7)
  L-isoleucine + 2-oxoglutarate = (S)-3-methyl-2-oxopentanoate + L-glutamate [RHEA:24801]
  L-leucine + 2-oxoglutarate = 4-methyl-2-oxopentanoate + L-glutamate [RHEA:18321]
  L-valine + 2-oxoglutarate = 3-methyl-2-oxobutanoate + L-glutamate [RHEA:24813]
